MapMan bin: Vesicle trafficking > ER export trafficking > Coat protein II (COPII) coatomer machinery > coat protein complex > Sec23/24 cargo adaptor subcomplex > component Sec24
Species: Setaria viridis
Database: MapMan bin assignment (PLAZA 5.0)
Identifier: 22.1.1.1.3.2
Parent bin: Vesicle trafficking > ER export trafficking > Coat protein II (COPII) coatomer machinery > coat protein complex > Sec23/24 cargo adaptor subcomplex

Genes assigned to this bin (3):
- LOC117833115 (protein transport protein SEC24 C)
- LOC117863693 (protein transport protein SEC24 A)
- LOC117847467 (protein transport protein SEC24 C)
